C5-Branched dibasic acid metabolism - Fomitiporia mediterranea
KEGG pathway fme00660
Organism: Fomitiporia mediterranea (Eukaryotes > Fungi > Basidiomycetes > Agaricomycetes)
Derived from the reference map by orthology, which does not show that the pathway is active here.
Class: Metabolism > Carbohydrate metabolism

Reactions:
* D-erythro-3-Methylmalate <=> 2-Oxobutanoate. 2-Oxobutanoate + CO2 + NADH + H+ <=> D-erythro-3-Methylmalate + NAD+ (R00994, EC 1.1.1.85). Catalysed by 3-isopropylmalate dehydrogenase: FOMMEDRAFT_147870.
* Pyruvate => (S)-2-Acetolactate. (S)-2-Acetolactate + CO2 <=> 2 Pyruvate (R00226, EC 2.2.1.6). Catalysed by acetolactate synthase I/II/III large subunit: FOMMEDRAFT_29284; acetolactate synthase I/III small subunit: FOMMEDRAFT_108316.
